Target: Kti12
Organism: Mus musculus (translated from human by orthology)
Evidence: text mining, prediction, high-throughput screens or automatic expansion of pathway diagrams; not curated as such by hand
Identifier: Q9D1R2
Protein name: Protein KTI12 homolog

Text-mined or predicted regulation:
Transcription factors without a cited paper, each regulates transcription of Kti12: Ehf [HOCOMOCO, JASPAR, ReMap, DoRothEA confidence C]; Elf1 [ENCODE-proximal]; Mitf, Tfap2c [PAZAR, DoRothEA confidence D]